Methylerythritol phosphate pathway

Organism: Beta vulgaris
Source: Plant Reactome R-BVU-1119464; GO: isopentenyl diphosphate biosynthetic process, methylerythritol phosphate pathway (GO:0019288)

Inferred computationally, by protein orthology, from the curated rice pathway; names of forms and residue numbers follow that pathway's proteins.

Part of: Cofactor biosyntheses

Steps, following the curated links (steps without a link are placed after those that make their inputs):

(1) 4-(cytidine 5'-diphospho)-2-C-methyl-D-erythritol kinase
Equation: 4-(cytidine 5'-diphospho)-2-C-methyl-D-erythritol + ATP → 2-phospho-4-(cytidine 5'-diphospho)-2-C-methyl-D-erythritol + ADP
Location: plastid stroma
Enzyme or catalyst: LOC104897135, 4-(cytidine 5'-diphospho)-2-C-methyl-D-erythritol kinase activity (EC 2.7.1.148)
Where:
  4-(cytidine 5'-diphospho)-2-C-methyl-D-erythritol = 4-CDP-2-C-methyl-D-erythritol
  2-phospho-4-(cytidine 5'-diphospho)-2-C-methyl-D-erythritol = 4-CDP-2-C-methyl-D-erythritol 2-phosphate
Followed by: step 2

(2) 2-C-methyl-D-erythritol 2,4-cyclodiphosphate synthase
Equation: 2-phospho-4-(cytidine 5'-diphospho)-2-C-methyl-D-erythritol → 2-C-methyl-D-erythritol-2,4-cyclodiphosphate + cytidine 5'-monophosphate
Location: plastid stroma
Enzyme or catalyst: 2-C-methyl-D-erythritol 2,4-cyclodiphosphate synthase., 2-C-methyl-D-erythritol 2,4-cyclodiphosphate synthase activity (EC 4.6.1.12)
Where:
  2-C-methyl-D-erythritol-2,4-cyclodiphosphate = 2-C-methyl-D-erythritol 2,4-cyclic diphosphate
  2-C-methyl-D-erythritol 2,4-cyclodiphosphate synthase. = any of LOC104892243, LOC104894902
Followed by: step 3

(3) 1-hydroxy-2-methyl-2-(E)-butenyl 4-diphosphate+H2O+a protein disulfide->2-C-methyl-D-erythritol-2,4-cyclodiphosphate+a protein dithiol
Equation: 2-C-methyl-D-erythritol-2,4-cyclodiphosphate + a protein dithiol → 1-hydroxy-2-methyl-2-(E)-butenyl 4-diphosphate + a protein disulfide + H2O
Location: plastid stroma
Enzyme or catalyst: LOC104903247, oxidoreductase activity, acting on CH or CH2 groups, disulfide as acceptor (EC 1.17.4)
Where:
  a protein dithiol = protein dithiol
  1-hydroxy-2-methyl-2-(E)-butenyl 4-diphosphate = (2E)-4-hydroxy-3-methylbut-2-en-1-yl diphosphate
  a protein disulfide = protein disulfide

(4) 1-hydroxy-2-methyl-2-(E)-butenyl 4-diphosphate+NAD(P)H+H+->delta3-isopentenyl-PP+NAD(P)++H2O
Equation: 1-hydroxy-2-methyl-2-(E)-butenyl 4-diphosphate + NAD(P)H + H+ → IPPP + H2O + NAD(P)+
Location: plastid stroma
Enzyme or catalyst: LOC104904400, 4-hydroxy-3-methylbut-2-enyl diphosphate reductase activity (EC 1.17.7.4)
Where:
  NAD(P)H = any of NADH, NADPH
  IPPP = isopentenyl diphosphate(3-)
  NAD(P)+ = any of NAD+, NADP+
Followed by: step 5
Leads on, in another pathway, to: isopentenyl-diphosphate delta-isomerase (in Mevalonate pathway)

(5) Isopentenyl-diphosphate delta-isomerase
Equation: IPPP → DMAPP
Location: plastid stroma
Where:
  DMAPP = prenyl diphosphate
Follows, from another pathway: diphosphomevalonate decarboxylase (in Mevalonate pathway)

(6) 1-hydroxy-2-methyl-2-(E)-butenyl 4-diphosphate+NAD(P)H+H+->dimethylallyl-PP+NAD(P)++H2O
Equation: 1-hydroxy-2-methyl-2-(E)-butenyl 4-diphosphate + NAD(P)H + H+ → DMAPP + NAD(P)+ + H2O
Location: plastid stroma
Enzyme or catalyst: LOC104904400, 4-hydroxy-3-methylbut-2-enyl diphosphate reductase activity (EC 1.17.7.4)

(7) 1-deoxy-D-xylulose-5-phosphate synthase
Equation: GA3P + PYR → 1-deoxy-D-xylulose 5-phosphate + CO2
Location: plastid stroma
Enzyme or catalyst: 1-deoxy-D-xylulose-5-phosphate synthase, 1-deoxy-D-xylulose-5-phosphate synthase activity (EC 2.2.1.7)
Where:
  GA3P = D-glyceraldehyde 3-phosphate(2-)
  PYR = pyruvate
  1-deoxy-D-xylulose-5-phosphate synthase = any of LOC104883502, LOC104887699

(8) 2-C-methyl-D-erythritol-4-phosphate+NADP+->1-deoxy-D-xylulose 5-phosphate+NADPH
Equation: 1-deoxy-D-xylulose 5-phosphate + NADPH → 2-C-methyl-D-erythritol-4-phosphate + NADP+
Location: plastid stroma
Enzyme or catalyst: LOC104894273, 1-deoxy-D-xylulose-5-phosphate reductoisomerase activity (EC 1.1.1.267)
Where:
  2-C-methyl-D-erythritol-4-phosphate = 2-C-methyl-D-erythritol 4-(dihydrogen phosphate)
Follows, from another pathway: 1-deoxy-D-xylulose-5-phosphate synthase (in Pyridoxal 5'-phosphate biosynthesis)

Genes (8): LOC104883502, LOC104887699, LOC104892243, LOC104894273, LOC104894902, LOC104897135, LOC104903247, LOC104904400